AGORA2 Herbaspirillum huttiense AU6965 10 3: Histidine metabolism
Organism: Herbaspirillum huttiense AU6965 10 3
15 reactions and 26 genes.
Reactions are grouped by the subsystem they have in other AGORA2 strains.

1. ATP phosphoribosyltransferase, EC 2.4.2.17
   ATP + 5-Phospho-alpha-D-ribose 1-diphosphate → Diphosphate + 1-(5-Phosphoribosyl)-ATP  (cytoplasm)
   Genes: Herbaspirillum_huttiense_AU6965_10_3__.RAST.CDS.1992 or (Herbaspirillum_huttiense_AU6965_10_3__.RAST.CDS.2309 and unknown gene)
   MetaNetX MNXR68424

2. phosphoribosyl-ATP pyrophosphatase, EC 3.6.1.31
   Water + 1-(5-Phosphoribosyl)-ATP → proton + Diphosphate + 1-(5-Phosphoribosyl)-AMP  (cytoplasm)
   Genes: Herbaspirillum_huttiense_AU6965_10_3__.RAST.CDS.2001 and Herbaspirillum_huttiense_AU6965_10_3__.RAST.CDS.2000
   MetaNetX MNXR4426

3. phosphoribosyl-AMP cyclohydrolase, EC 3.5.4.19
   Water + 1-(5-Phosphoribosyl)-AMP → 1-(5-Phosphoribosyl)-5-[(5-phosphoribosylamino)methylideneamino]imidazole-4-carboxamide  (cytoplasm)
   Genes: Herbaspirillum_huttiense_AU6965_10_3__.RAST.CDS.2000 and Herbaspirillum_huttiense_AU6965_10_3__.RAST.CDS.2001
   MetaNetX MNXR4424

4. 1-(5-phosphoribosyl)-5-[(5-phosphoribosylamino)methylideneamino)imidazole-4-carboxamide isomerase, EC 5.3.1.16
   1-(5-Phosphoribosyl)-5-[(5-phosphoribosylamino)methylideneamino]imidazole-4-carboxamide ⇌ 5-[(5-phospho-1-deoxyribulos-1-ylamino)methylideneamino]-1-(5-phosphoribosyl)imidazole-4-carboxamide  (cytoplasm)
   Genes: Herbaspirillum_huttiense_AU6965_10_3__.RAST.CDS.1998
   MetaNetX MNXR4439

5. Imidazole-glycerol-3-phosphate synthase, EC 2.4.2.-
   L-glutamine + 5-[(5-phospho-1-deoxyribulos-1-ylamino)methylideneamino]-1-(5-phosphoribosyl)imidazole-4-carboxamide → 5-Amino-1-(5-Phospho-D-ribosyl)imidazole-4-carboxamide + D-erythro-1-(Imidazol-4-yl)glycerol 3-phosphate + L-glutamate + proton  (cytoplasm)
   Genes: Herbaspirillum_huttiense_AU6965_10_3__.RAST.CDS.1997 and Herbaspirillum_huttiense_AU6965_10_3__.RAST.CDS.1999
   MetaNetX MNXR31741

6. imidazoleglycerol-phosphate dehydratase, EC 4.2.1.19
   D-erythro-1-(Imidazol-4-yl)glycerol 3-phosphate → Water + 3-(Imidazol-4-yl)-2-oxopropyl phosphate  (cytoplasm)
   Genes: Herbaspirillum_huttiense_AU6965_10_3__.RAST.CDS.1996
   MetaNetX MNXR3090

7. Histidinol-phosphate aminotransferase (EC 2.6.1.9)
   2-Oxoglutarate + L-Histidinol phosphate ⇌ L-glutamate + 3-(Imidazol-4-yl)-2-oxopropyl phosphate  (cytoplasm)
   Genes: unknown gene and (Herbaspirillum_huttiense_AU6965_10_3__.RAST.CDS.1995 or Herbaspirillum_huttiense_AU6965_10_3__.RAST.CDS.1343)
   MetaNetX MNXR31722

8. Nforglu[c] amidohydrolase, EC 3.5.1.68
   Water + N-Formyl-L-glutamate ⇌ Formate + L-glutamate  (cytoplasm)
   Genes: Herbaspirillum_huttiense_AU6965_10_3__.RAST.CDS.1242
   MetaNetX MNXR31971

9. histidinol-phosphatase, EC 3.1.3.15
   Water + L-Histidinol phosphate → L-Histidinol + hydrogenphosphate  (cytoplasm)
   Genes: Herbaspirillum_huttiense_AU6965_10_3__.RAST.CDS.5151
   MetaNetX MNXR2969

10. L-histidinol:NAD+ oxidoreductase
   L-Histidinol + Nicotinamide adenine dinucleotide ⇌ proton + L-Histidinal + Nicotinamide adenine dinucleotide - reduced  (cytoplasm)
   Genes: Herbaspirillum_huttiense_AU6965_10_3__.RAST.CDS.1993
   MetaNetX MNXR58251

11. L-histidinal:NAD+ oxidoreductase
   Water + L-Histidinal + Nicotinamide adenine dinucleotide → 2 proton + L-histidine + Nicotinamide adenine dinucleotide - reduced  (cytoplasm)
   Genes: Herbaspirillum_huttiense_AU6965_10_3__.RAST.CDS.1993
   MetaNetX MNXR59227

12. Histidase, EC 4.3.1.3
   L-histidine → Ammonium + Urocanate  (cytoplasm)
   Genes: Herbaspirillum_huttiense_AU6965_10_3__.RAST.CDS.1526 or Herbaspirillum_huttiense_AU6965_10_3__.RAST.CDS.4396
   MetaNetX MNXR83116

13. Imidazole Acetaldeyde Dehydrogenase, EC 1.2.1.3
   Water + imidazole-4-acetaldehyde + Nicotinamide adenine dinucleotide → 2 proton + imidazol-4-ylacetate + Nicotinamide adenine dinucleotide - reduced  (cytoplasm)
   Genes: Herbaspirillum_huttiense_AU6965_10_3__.RAST.CDS.3731 or Herbaspirillum_huttiense_AU6965_10_3__.RAST.CDS.2232 or Herbaspirillum_huttiense_AU6965_10_3__.RAST.CDS.3872 or Herbaspirillum_huttiense_AU6965_10_3__.RAST.CDS.332 or Herbaspirillum_huttiense_AU6965_10_3__.RAST.CDS.1195 or Herbaspirillum_huttiense_AU6965_10_3__.RAST.CDS.3963 or Herbaspirillum_huttiense_AU6965_10_3__.RAST.CDS.832 or Herbaspirillum_huttiense_AU6965_10_3__.RAST.CDS.4881
   Rhea 31062; KEGG R04065; MetaNetX MNXR95745

14. iad[c] amidohydrolase, EC 3.5.1.4
   Water + Indole-3-acetamide → indole-3-acetate + Ammonium  (cytoplasm)
   Genes: Herbaspirillum_huttiense_AU6965_10_3__.RAST.CDS.4153 or Herbaspirillum_huttiense_AU6965_10_3__.RAST.CDS.2077
   MetaNetX MNXR81679

15. N-Formimino-L-glutamate iminohydrolase, EC 3.5.3.8
   N-Formimidoyl-L-glutamate + Water + proton ⇌ N-Formyl-L-glutamate + Ammonium  (cytoplasm)
   Genes: Herbaspirillum_huttiense_AU6965_10_3__.RAST.CDS.1241
   MetaNetX MNXR93753